beta-Lactam resistance - Staphylococcus equorum
KEGG pathway seqo01501
Organism: Staphylococcus equorum (Prokaryotes > Bacteria > Bacilli > Staphylococcus)
Genes are placed on KEGG's reference pathway by orthology. The organism may not use every step.
Only part of this genome's gene assignments is listed here.
Class: Human Diseases > Drug resistance: antimicrobial

The beta-lactam antibiotics are the most widely used group of antibiotics, which exert their effect by interfering with the structural crosslinking of peptidoglycans in bacterial cell walls. Over the past decades, a rapid increase in the number of beta-lactam-resistant clinical isolates is observed. Bacterial resistance to beta-lactam antibiotics can be achieved by any of the following strategies: producing inactivating enzymes called beta-lactamases, altering the beta-lactam targets of penicillin-binding proteins (PBPs), reducing transport of beta-lactams into the periplasmic space via changes in porins, and using the mechanisms for exclusion of beta-lactams by way of efflux pumps. Resistance may result from intrinsic properties of organisms, through gene mutations, and through plasmid- and transposon-specified genes.

Interactions and regulation (reference wiring, genes placed by orthology)
* Key: -> activation, -| inhibition, => induced expression, =| repressed expression, --- binding, -+- dissociation, ..> indirect effect, -/- lost interaction, ... state change.
* SE1039_03290 [blaZ] -| beta-Lactam antibiotics
* beta-Lactam antibiotics -| SE1039_09280 [pbpA]; SE1039_12920 [mrcA]; SE1039_13850 [pbp3]; SE1039_04720 [abcA]/SE1039_12070 [abcA]
* beta-Lactam antibiotics -> SE1039_07500 [oppA] group (SE1039_07500 [oppA], SE1039_07460 [oppB], SE1039_07470 [oppC], SE1039_07480 [oppD], SE1039_07490 [oppF]) (indirect effect)
* SE1039_07500 [oppA] group -> SE1039_21520 [nagZ] (indirect effect)

Genes
* SE1039_21520: glycosyl hydrolase [K01207; EC 3.2.1.52]
* SE1039_12920: transglycosylase [K05366; EC 2.4.99.28, 3.4.16.4]
* SE1039_07490: peptide ABC transporter ATP-binding protein [K10823]
* SE1039_09280: penicillin-binding protein 1 [K12552; EC 3.4.-.-]
* SE1039_13850: penicillin-binding protein 3 [K12553; EC 3.4.-.-]
* SE1039_07500: peptide ABC transporter substrate-binding protein [K15580]
* SE1039_07460: peptide ABC transporter permease [K15581]
* SE1039_07470: peptide ABC transporter permease [K15582]
* SE1039_07480: peptide ABC transporter ATP-binding protein [K15583]
* SE1039_04720: antibiotic ABC transporter ATP-binding protein [K18104; EC 7.6.2.2]
* SE1039_12070: hypothetical protein [K18104; EC 7.6.2.2]
* SE1039_03290: beta-lactamase [K18766; EC 3.5.2.6]
